Carbohydrate-active enzymes of one genome, by CAZy family (locus or protein name [GenBank protein]).
Glycoside Hydrolases (GH) in 4 proteins; GlycosylTransferases (GT) in 23 proteins; Carbohydrate Esterases (CE) in 1 proteins; Carbohydrate-Binding Modules (CBM) in 1 proteins

GH23
  BLD33_04730 [APA57778.1]
GH23+CBM50
  BLD33_05595 [APA57944.1]
GH73
  BLD33_00960 [APA57071.1]
GHnc
  BLD33_09715 [APA58741.1]
GT2
  BLD33_02955 [APA57446.1]
  BLD33_02995 [APA57453.1]
  BLD33_02905 [APA57436.1]
  BLD33_01400 [APA57156.1]
GT2+GT2
  BLD33_02960 [APA57447.1]
GT4
  BLD33_02990 [APA57452.1]
  BLD33_03010 [APA57456.1]
  BLD33_03000 [APA57454.1]
GT9
  BLD33_02900 [APA57435.1]
  BLD33_02970 [APA57449.1]
GT19
  BLD33_07315 [APA58267.1]
GT28
  BLD33_03465 [APA57545.1]
GT30
  BLD33_05365 [APA57898.1]
GT32
  BLD33_02950 [APA57445.1]
GT42
  BLD33_02940 [APA57443.1]
GT51
  BLD33_06170 [APA58055.1]
GT66
  BLD33_03005 [APA57455.1]
GT107+GT107
  BLD33_01485 [APA57172.1]
GT119
  BLD33_05915 [APA58008.1]
  BLD33_03470 [APA57546.1]
GTnc
  BLD33_00980 [APA57075.1]
  BLD33_01395 [APA57155.1]
  BLD33_01985 [APA57264.1]
CE11
  BLD33_08060 [APA58402.1]

The entry described above is Campylobacter coli WA333.